Peptidoglycan recycling in Brenneria roseae subsp. americana

Class: Cell wall biogenesis. Proteins placed by automatic annotation (unreviewed entries).

Member: N-acetylglucosamine kinase (EC 2.7.1.59). Genes: nagK (B4923_04455, A0A2U1TXQ1)
  N-acetyl-D-glucosamine + ATP = N-acetyl-D-glucosamine 6-phosphate + ADP + H(+) [RHEA:17417]
Member: anhydro-N-acetylmuramic acid kinase (EC 2.7.1.170). Genes: anmK (B4923_03990, A0A2U1TXD6)
  1,6-anhydro-N-acetyl-beta-muramate + ATP + H2O = N-acetyl-D-muramate 6-phosphate + ADP + H(+) [RHEA:24952]
Member: N-acetylmuramic acid 6-phosphate etherase (EC 4.2.1.126). Genes: murQ (B4923_19870, A0A2U1TJ36)
  N-acetyl-D-muramate 6-phosphate + H2O = N-acetyl-D-glucosamine 6-phosphate + (R)-lactate [RHEA:26410]
Member: UDP-N-acetylmuramate L-alanyl-gamma-D-glutamyl-meso-2,6-diaminoheptanedioate ligase (EC 6.3.2.45). Genes: mpl (B4923_00320, A0A2U1U1S8)
  UDP-N-acetyl-alpha-D-muramate + L-alanyl-gamma-D-glutamyl-meso-2,6-diaminopimelate + ATP = UDP-N-acetyl-alpha-D-muramoyl-L-alanyl-gamma-D-glutamyl-meso-2,6-diaminopimelate + ADP + phosphate + H(+) [RHEA:29563]
Other members. Genes: nagZ (B4923_04500, A0A2U1TXN4)
